A KEGG organism pathway
Organism: Streptomyces globisporus (Prokaryotes > Bacteria > Actinomycetota > Streptomyces)
Genes are placed on KEGG's reference pathway by orthology. The organism may not use every step.

[Reaction sequence 1 (genes listed for only part of it)]
(1) Sulfur-carrier protein => Adenylyl-[sulfur-carrier protein]. Reaction R07459. No gene is listed for this step.
(2) Adenylyl-[sulfur-carrier protein] => Thiocarboxy-[sulfur-carrier protein]. Reaction R07461. No gene is listed for this step.
(3) New starting compound: Glycine => Iminoglycine. Glycine + Oxygen <=> Iminoglycine + Hydrogen peroxide (R07463, EC 1.4.3.19). Catalysed by glycine oxidase: WQO_08345.
(4) 1-Deoxy-D-xylulose 5-phosphate + Iminoglycine + Thiocarboxy-[sulfur-carrier protein] => 2-[(2R,5Z)-2-Carboxy-4-methylthiazol-5(2H)-ylidene]ethyl phosphate. 1-Deoxy-D-xylulose 5-phosphate + Iminoglycine + Thiocarboxy-[sulfur-carrier protein] <=> 2-[(2R,5Z)-2-Carboxy-4-methylthiazol-5(2H)-ylidene]ethyl phosphate + Sulfur-carrier protein + 2 H2O (R10247, EC 2.8.1.10). Catalysed by thiazole synthase: WQO_08355.
(5) 2-[(2R,5Z)-2-Carboxy-4-methylthiazol-5(2H)-ylidene]ethyl phosphate => 2-(2-Carboxy-4-methylthiazol-5-yl)ethyl phosphate. Reaction R09977. No gene is listed for this step.
(6) New starting compound: Aminoimidazole ribotide => 4-Amino-2-methyl-5-(phosphooxymethyl)pyrimidine. Aminoimidazole ribotide + S-Adenosyl-L-methionine <=> 4-Amino-2-methyl-5-(phosphooxymethyl)pyrimidine + 5'-Deoxyadenosine + L-Methionine + Formate + CO (R03472, EC 4.1.99.17). Catalysed by phosphomethylpyrimidine synthase: WQO_17455.
(7) 4-Amino-2-methyl-5-(phosphooxymethyl)pyrimidine => 4-Amino-5-hydroxymethyl-2-methylpyrimidine diphosphate. ATP + 4-Amino-2-methyl-5-(phosphooxymethyl)pyrimidine <=> ADP + 4-Amino-5-hydroxymethyl-2-methylpyrimidine diphosphate (R04509, EC 2.7.4.7). Catalysed by hydroxymethylpyrimidine/phosphomethylpyrimidine kinase: WQO_25920.
(8) 4-Amino-5-hydroxymethyl-2-methylpyrimidine diphosphate + 2-(2-Carboxy-4-methylthiazol-5-yl)ethyl phosphate => Thiamin monophosphate. 4-Amino-5-hydroxymethyl-2-methylpyrimidine diphosphate + 2-(2-Carboxy-4-methylthiazol-5-yl)ethyl phosphate <=> Thiamin monophosphate + Diphosphate + CO2 (R10712, EC 2.5.1.3). Catalysed by thiamine-phosphate pyrophosphorylase: WQO_08325.
(9) Thiamin monophosphate => Thiamin diphosphate. ATP + Thiamin monophosphate <=> ADP + Thiamin diphosphate (R00617, EC 2.7.4.16). Catalysed by thiamine-monophosphate kinase: WQO_25915.

[Reaction sequence 2 (genes listed for only part of it)]
(1) 5-(2-Hydroxyethyl)-4-methylthiazole => 4-Methyl-5-(2-phosphooxyethyl)thiazole. Reaction R04448. No gene is listed for this step.
(2) New starting compound: 4-Amino-5-hydroxymethyl-2-methylpyrimidine => 4-Amino-2-methyl-5-(phosphooxymethyl)pyrimidine. ATP + 4-Amino-5-hydroxymethyl-2-methylpyrimidine <=> ADP + 4-Amino-2-methyl-5-(phosphooxymethyl)pyrimidine (R03471, EC 2.7.1.49). Catalysed by hydroxymethylpyrimidine/phosphomethylpyrimidine kinase: WQO_25920.
(3) 4-Amino-2-methyl-5-(phosphooxymethyl)pyrimidine => 4-Amino-5-hydroxymethyl-2-methylpyrimidine diphosphate. Reaction R04509 (WQO_25920), as in step 7 of reaction sequence 1.
(4) 4-Amino-5-hydroxymethyl-2-methylpyrimidine diphosphate + 4-Methyl-5-(2-phosphooxyethyl)thiazole => Thiamin monophosphate. 4-Amino-5-hydroxymethyl-2-methylpyrimidine diphosphate + 4-Methyl-5-(2-phosphooxyethyl)thiazole <=> Diphosphate + Thiamin monophosphate (R03223, EC 2.5.1.3). Catalysed by thiamine-phosphate pyrophosphorylase: WQO_08325.

[Further reactions]
* Thiamin monophosphate => Thiamine. Thiamin monophosphate + H2O <=> Thiamine + Orthophosphate (R02135, EC 3.1.3.100). Catalysed by ribosome biogenesis GTPase / thiamine phosphate phosphatase: WQO_23955, WQO_28430.
* Thiamin diphosphate => Thiamin monophosphate. Thiamin diphosphate + H2O <=> Thiamin monophosphate + Orthophosphate (R00615, EC 3.6.1.-). Catalysed by ribosome biogenesis GTPase / thiamine phosphate phosphatase: WQO_23955, WQO_28430.
* Thiamin diphosphate => Thiamin triphosphate. Thiamin diphosphate + ADP <=> Thiamin triphosphate + AMP (R11319, EC 2.7.4.3). Catalysed by adenylate kinase: WQO_21475.
* D-Glyceraldehyde 3-phosphate + Pyruvate => 1-Deoxy-D-xylulose 5-phosphate. Pyruvate + D-Glyceraldehyde 3-phosphate <=> 1-Deoxy-D-xylulose 5-phosphate + CO2 (R05636, EC 2.2.1.7). Catalysed by 1-deoxy-D-xylulose-5-phosphate synthase: WQO_27820.
* [Enzyme]-cysteine + L-Cysteine => [Enzyme]-S-sulfanylcysteine. [Enzyme]-cysteine + L-Cysteine <=> [Enzyme]-S-sulfanylcysteine + L-Alanine (R07460, EC 2.8.1.7). Catalysed by cysteine desulfurase: WQO_08560, WQO_25345.

Name of this pathway: Thiamine metabolism - Streptomyces globisporus
KEGG pathway sgb00730
Class: Metabolism > Metabolism of cofactors and vitamins
